Folate biosynthesis - Crateriforma conspicua
KEGG pathway ccop00790
Organism: Crateriforma conspicua (Prokaryotes > Bacteria > Planctomycetota > Crateriforma)
Derived from the reference map by orthology, which does not show that the pathway is active here.
Class: Metabolism > Metabolism of cofactors and vitamins

PreQ1 biosynthesis, GTP => 7-Aminomethyl-7-deazaguanine (module M00988, complete in this genome)
(1) GTP => Formamidopyrimidine nucleoside triphosphate. GTP + H2O <=> Formamidopyrimidine nucleoside triphosphate (R00428, EC 3.5.4.16). Catalysed by GTP cyclohydrolase IA: folE (Mal65_35840).
(2) Formamidopyrimidine nucleoside triphosphate => 2,5-Diaminopyrimidine nucleoside triphosphate. Formamidopyrimidine nucleoside triphosphate + H2O <=> 2,5-Diaminopyrimidine nucleoside triphosphate + Formate (R05046, EC 3.5.4.16). Catalysed by GTP cyclohydrolase IA: folE.
(3) 2,5-Diaminopyrimidine nucleoside triphosphate <=> 2,5-Diamino-6-(5'-triphosphoryl-3',4'-trihydroxy-2'-oxopentyl)-amino-4-oxopyrimidine (R05048, EC 3.5.4.16). Catalysed by GTP cyclohydrolase IA: folE.
(4) 2,5-Diamino-6-(5'-triphosphoryl-3',4'-trihydroxy-2'-oxopentyl)-amino-4-oxopyrimidine => 7,8-Dihydroneopterin 3'-triphosphate. 7,8-Dihydroneopterin 3'-triphosphate + H2O <=> 2,5-Diamino-6-(5'-triphosphoryl-3',4'-trihydroxy-2'-oxopentyl)-amino-4-oxopyrimidine (R04639, EC 3.5.4.16). Catalysed by GTP cyclohydrolase IA: folE.
(5) 7,8-Dihydroneopterin 3'-triphosphate => 6-Carboxy-5,6,7,8-tetrahydropterin. 7,8-Dihydroneopterin 3'-triphosphate + H2O <=> 6-Carboxy-5,6,7,8-tetrahydropterin + Acetaldehyde + Triphosphate (R09959, EC 4.1.2.50). Catalysed by 6-pyruvoyltetrahydropterin/6-carboxytetrahydropterin synthase: queD_1 (Mal65_27250), queD_2 (Mal65_36520).
(6) 6-Carboxy-5,6,7,8-tetrahydropterin => 7-Carboxy-7-carbaguanine. 6-Carboxy-5,6,7,8-tetrahydropterin <=> 7-Carboxy-7-carbaguanine + Ammonia (R10002, EC 4.3.99.3). Catalysed by 7-carboxy-7-deazaguanine synthase: queE (Mal65_24470).
(7) 7-Carboxy-7-carbaguanine => 7-Cyano-7-carbaguanine. 2 ATP + Ammonia + 7-Carboxy-7-carbaguanine <=> 2 AMP + 2 Diphosphate + 7-Cyano-7-carbaguanine (R09978, EC 6.3.4.20). Catalysed by 7-cyano-7-deazaguanine synthase: queC_2 (Mal65_46650).
(8) 7-Cyano-7-carbaguanine => 7-Aminomethyl-7-carbaguanine. 7-Aminomethyl-7-carbaguanine + 2 NADP+ <=> 7-Cyano-7-carbaguanine + 2 NADPH + 2 H+ (R07605, EC 1.7.1.13). Catalysed by 7-cyano-7-deazaguanine reductase: queF (Mal65_24480).

Molybdenum cofactor biosynthesis, GTP => molybdenum cofactor (module M00880, complete in this genome)
(1) GTP => (8S)-3',8-Cyclo-7,8-dihydroguanosine 5'-triphosphate. GTP + S-Adenosyl-L-methionine + Reduced acceptor <=> (8S)-3',8-Cyclo-7,8-dihydroguanosine 5'-triphosphate + 5'-Deoxyadenosine + L-Methionine + Acceptor (R09394, EC 4.1.99.22). Catalysed by GTP 3',8-cyclase: moaA_2 (Mal65_16870), moaA_4 (Mal65_41390).
(2) (8S)-3',8-Cyclo-7,8-dihydroguanosine 5'-triphosphate => Precursor Z. (8S)-3',8-Cyclo-7,8-dihydroguanosine 5'-triphosphate + H2O <=> Precursor Z + Diphosphate (R11372, EC 4.6.1.17). Catalysed by cyclic pyranopterin monophosphate synthase: moaC (Mal65_32560).
(3) Precursor Z => Molybdopterin. Precursor Z + 2 Thiocarboxy-[sulfur-carrier protein] <=> Molybdopterin + 2 Sulfur-carrier protein (R09395, EC 2.8.1.12). Catalysed by molybdopterin synthase catalytic subunit: moaE (Mal65_38690).
(4) Molybdopterin => Adenylated molybdopterin. ATP + Molybdopterin <=> Diphosphate + Adenylated molybdopterin (R09726, EC 2.7.7.75). Catalysed by molybdopterin adenylyltransferase: moaB (Mal65_01100).
(5) Adenylated molybdopterin => Molybdoenzyme molybdenum cofactor. Adenylated molybdopterin + Molybdate <=> Molybdoenzyme molybdenum cofactor + AMP + H2O (R09735, EC 2.10.1.1). Catalysed by molybdopterin molybdotransferase: moeA (Mal65_01230).

Tetrahydrofolate biosynthesis, GTP => THF (module M00126, partly present)
(1) GTP => Formamidopyrimidine nucleoside triphosphate. Reaction R00428 (folE), as in step 1 of module M00988.
(2) Formamidopyrimidine nucleoside triphosphate => 2,5-Diaminopyrimidine nucleoside triphosphate. Reaction R05046 (folE), as in step 2 of module M00988.
(3) 2,5-Diaminopyrimidine nucleoside triphosphate => 2,5-Diamino-6-(5'-triphosphoryl-3',4'-trihydroxy-2'-oxopentyl)-amino-4-oxopyrimidine. Reaction R05048 (folE), as in step 3 of module M00988.
(4) 2,5-Diamino-6-(5'-triphosphoryl-3',4'-trihydroxy-2'-oxopentyl)-amino-4-oxopyrimidine => 7,8-Dihydroneopterin 3'-triphosphate. Reaction R04639 (folE), as in step 4 of module M00988.
(5) 7,8-Dihydroneopterin 3'-triphosphate => Dihydroneopterin phosphate. Reaction R04638. No gene is listed for this step.
(6) Dihydroneopterin phosphate => 7,8-Dihydroneopterin. Reaction R04621. No gene is listed for this step.
- Alternative to steps 5-6: 7,8-Dihydroneopterin 3'-triphosphate => 7,8-Dihydroneopterin. 7,8-Dihydroneopterin 3'-triphosphate + 3 H2O <=> 7,8-Dihydroneopterin + 3 Orthophosphate (R04620, EC 3.1.3.1). Catalysed by alkaline phosphatase D: phoD (Mal65_37430).
(7) 7,8-Dihydroneopterin => 6-(Hydroxymethyl)-7,8-dihydropterin. Reaction R03504. No gene is listed for this step.
(8) 6-(Hydroxymethyl)-7,8-dihydropterin => 6-Hydroxymethyl-7,8-dihydropterin diphosphate. ATP + 6-(Hydroxymethyl)-7,8-dihydropterin <=> AMP + 6-Hydroxymethyl-7,8-dihydropterin diphosphate (R03503, EC 2.7.6.3). Catalysed by 2-amino-4-hydroxy-6-hydroxymethyldihydropteridine diphosphokinase: folK (Mal65_08400).
(9) From the product of step 7: 6-(Hydroxymethyl)-7,8-dihydropterin => Dihydropteroate. 6-(Hydroxymethyl)-7,8-dihydropterin + 4-Aminobenzoate <=> Dihydropteroate + H2O (R03066, EC 2.5.1.15). Catalysed by dihydropteroate synthase: folP (Mal65_50180).
(10) From the product of step 8: 6-Hydroxymethyl-7,8-dihydropterin diphosphate => Dihydropteroate. 6-Hydroxymethyl-7,8-dihydropterin diphosphate + 4-Aminobenzoate <=> Diphosphate + Dihydropteroate (R03067, EC 2.5.1.15). Catalysed by dihydropteroate synthase: folP.
(11) Dihydropteroate => Dihydrofolate. ATP + Dihydropteroate + L-Glutamate <=> ADP + Orthophosphate + Dihydrofolate (R02237, EC 6.3.2.12, 6.3.2.17). Catalysed by dihydrofolate synthase / folylpolyglutamate synthase: Mal65_08680.
(12) Dihydrofolate <=> Tetrahydrofolate. Tetrahydrofolate + NAD+ <=> Dihydrofolate + NADH + H+ (R00936, EC 1.5.1.3). Catalysed by dihydrofolate reductase: dhfrIII (Mal65_40760). Alternatively: Tetrahydrofolate + NADP+ <=> Dihydrofolate + NADPH + H+ (R00939, EC 1.5.1.3). Catalysed by dihydrofolate reductase: dhfrIII.

Further reactions
- GTP => 2,5-Diamino-6-(5-phospho-D-ribosylamino)pyrimidin-4(3H)-one. GTP + 4 H2O <=> Formate + 2,5-Diamino-6-(5-phospho-D-ribosylamino)pyrimidin-4(3H)-one + 2 Orthophosphate (R00425, EC 3.5.4.25). Catalysed by 3,4-dihydroxy 2-butanone 4-phosphate synthase / GTP cyclohydrolase II: ribBA (Mal65_00090).
- 7,8-Dihydroneopterin 3'-triphosphate => 6-Pyruvoyltetrahydropterin. 7,8-Dihydroneopterin 3'-triphosphate <=> 6-Pyruvoyltetrahydropterin + Triphosphate (R04286, EC 4.2.3.12). Catalysed by 6-pyruvoyltetrahydropterin/6-carboxytetrahydropterin synthase: queD_1, queD_2.
- 4-(beta-D-Ribofuranosyl)aniline 5'-phosphate + 6-Hydroxymethyl-7,8-dihydropterin diphosphate => N-[(7,8-Dihydropterin-6-yl)methyl]-4-(beta-D-ribofuranosyl)aniline 5'-phosphate. 6-Hydroxymethyl-7,8-dihydropterin diphosphate + 4-(beta-D-Ribofuranosyl)aniline 5'-phosphate <=> N-[(7,8-Dihydropterin-6-yl)methyl]-4-(beta-D-ribofuranosyl)aniline 5'-phosphate + Diphosphate (R10339, EC 2.5.1.105). Catalysed by 7,8-dihydropterin-6-yl-methyl-4-(beta-D-ribofuranosyl)aminobenzene 5'-phosphate synthase: Mal65_32950.
- Dihydrofolate <=> Folate. Dihydrofolate + NAD+ <=> Folate + NADH + H+ (R02235, EC 1.5.1.3). Catalysed by dihydrofolate reductase: dhfrIII.
- Folate => Tetrahydrofolate. Tetrahydrofolate + 2 NAD+ <=> Folate + 2 NADH + 2 H+ (R00937, EC 1.5.1.3). Catalysed by dihydrofolate reductase: dhfrIII.
- Tetrahydrofolate <=> THF-L-glutamate. ATP + Tetrahydrofolate + L-Glutamate <=> ADP + Orthophosphate + THF-L-glutamate (R00942, EC 6.3.2.17). Catalysed by dihydrofolate synthase / folylpolyglutamate synthase: Mal65_08680.
- Folate => Tetrahydrofolate. Tetrahydrofolate + 2 NADP+ <=> Folate + 2 NADPH + 2 H+ (R00940, EC 1.5.1.3). Catalysed by dihydrofolate reductase: dhfrIII.
- Dihydrofolate <=> Folate. Dihydrofolate + NADP+ <=> Folate + NADPH + H+ (R02236, EC 1.5.1.3). Catalysed by dihydrofolate reductase: dhfrIII.
- 4a-Hydroxytetrahydrobiopterin => Dihydrobiopterin. 4a-Hydroxytetrahydrobiopterin <=> Dihydrobiopterin + H2O (R04734, EC 4.2.1.96). Catalysed by 4a-hydroxytetrahydrobiopterin dehydratase: Mal65_08820.
- 7,8-Dihydrobiopterin => Tetrahydrobiopterin. Tetrahydrobiopterin + NADP+ <=> 7,8-Dihydrobiopterin + NADPH + H+ (R11765, EC 1.5.1.3, 1.5.1.33). Catalysed by dihydrofolate reductase: dhfrIII; pteridine reductase: gdhIV (Mal65_09660).
- Chorismate => 4-Amino-4-deoxychorismate. Chorismate + L-Glutamine <=> 4-Amino-4-deoxychorismate + L-Glutamate (R01716, EC 2.6.1.85). Catalysed by para-aminobenzoate synthetase component I: pabB (Mal65_42800).
- Biopterin => Tetrahydrobiopterin. Tetrahydrobiopterin + 2 NADP+ <=> Biopterin + 2 NADPH + 2 H+ (R01812, EC 1.5.1.33). Catalysed by pteridine reductase: gdhIV.
- 5,6,7,8-Tetrahydromethanopterin => Tetrahydrosarcinapterin. ATP + 5,6,7,8-Tetrahydromethanopterin + L-Glutamate <=> ADP + Orthophosphate + Tetrahydrosarcinapterin (R09594, EC 6.3.2.33). Catalysed by tetrahydromethanopterin:alpha-L-glutamate ligase: lysX (Mal65_23790).
- 5-Phospho-alpha-D-ribose 1-diphosphate + 4-Hydroxybenzoate => 4-(beta-D-Ribofuranosyl)phenol 5'-phosphate. 5-Phospho-alpha-D-ribose 1-diphosphate + 4-Hydroxybenzoate <=> 4-(beta-D-Ribofuranosyl)phenol 5'-phosphate + CO2 + Diphosphate (R11102, EC 2.4.2.54). Catalysed by beta-ribofuranosylaminobenzene 5'-phosphate synthase: Mal65_44460.
- Biopterin => 7,8-Dihydrobiopterin. 7,8-Dihydrobiopterin + NADP+ <=> Biopterin + NADPH + H+ (R12644, EC 1.5.1.33). Catalysed by pteridine reductase: gdhIV.
- THF-polyglutamate <=> THF-polyglutamate. ATP + THF-polyglutamate(n) + L-Glutamate <=> ADP + Orthophosphate + THF-polyglutamate(n+1) (R04241, EC 6.3.2.17). Catalysed by dihydrofolate synthase / folylpolyglutamate synthase: Mal65_08680.

Modules complete in this genome
- Molybdenum cofactor biosynthesis, GTP => molybdenum cofactor (M00880)
- PreQ1 biosynthesis, GTP => 7-Aminomethyl-7-deazaguanine (M00988)
